UDP-alpha-D-xylose biosynthesis in Methylobacterium symbioticum

Class: Nucleotide-sugar biosynthesis. Proteins placed by automatic annotation (unreviewed entries).

Other members. Genes: strE (MET9862_00158, A0A509E7Q4), MET9862_04730 (A0A509EL19)
